Pathway: Amino sugar and nucleotide sugar metabolism - Dickeya lacustris
KEGG pathway dlc00520
Organism: Dickeya lacustris (Prokaryotes > Bacteria > Enterobacteria > Dickeya)
The steps and any description are KEGG's general ones. This genome's genes are matched to them by orthology.
Class: Metabolism > Glycan biosynthesis and metabolism

UDP-Glc biosynthesis, Glc => UDP-Glc (module M00549, complete in this genome)
1. alpha-D-Glucose => alpha-D-Glucose 6-phosphate. ATP + alpha-D-Glucose <=> ADP + alpha-D-Glucose 6-phosphate (R01786, EC 2.7.1.2). Catalysed by glucokinase: glk (O1Q98_11985).
2. alpha-D-Glucose 6-phosphate <=> D-Glucose 1-phosphate. D-Glucose 1-phosphate <=> alpha-D-Glucose 6-phosphate (R00959, EC 5.4.2.2). Catalysed by phosphoglucomutase: pgm (O1Q98_17910).
3. D-Glucose 1-phosphate <=> UDP-glucose. UTP + D-Glucose 1-phosphate <=> Diphosphate + UDP-glucose (R00289, EC 2.7.7.9). Catalysed by UTP--glucose-1-phosphate uridylyltransferase: galU (O1Q98_02120), O1Q98_18570.

UDP-Gal biosynthesis, Gal => UDP-Gal (module M00554, complete in this genome)
1. alpha-D-Galactose => alpha-D-Galactose 1-phosphate. ATP + alpha-D-Galactose <=> ADP + alpha-D-Galactose 1-phosphate (R01092, EC 2.7.1.6). Catalysed by galactokinase: galK (O1Q98_18160).
2. alpha-D-Galactose 1-phosphate <=> UDP-alpha-D-galactose. UDP-glucose + alpha-D-Galactose 1-phosphate <=> D-Glucose 1-phosphate + UDP-alpha-D-galactose (R00955, EC 2.7.7.12). Catalysed by UDPglucose--hexose-1-phosphate uridylyltransferase: galT (O1Q98_18165).

UDP-MurNAc biosynthesis, Fru-6P => UDP-MurNAc (module M00995, partly present)
1. D-Fructose 6-phosphate => D-Glucosamine 6-phosphate. L-Glutamine + D-Fructose 6-phosphate <=> L-Glutamate + D-Glucosamine 6-phosphate (R00768, EC 2.6.1.16). Catalysed by glutamine---fructose-6-phosphate transaminase (isomerizing): glmS (O1Q98_11665).
2. D-Glucosamine 6-phosphate <=> alpha-D-Glucosamine 1-phosphate. Reaction R02060. No gene is listed for this step.
3. alpha-D-Glucosamine 1-phosphate => N-Acetyl-alpha-D-glucosamine 1-phosphate. Acetyl-CoA + alpha-D-Glucosamine 1-phosphate <=> CoA + N-Acetyl-alpha-D-glucosamine 1-phosphate (R05332, EC 2.3.1.157). Catalysed by bifunctional UDP-N-acetylglucosamine pyrophosphorylase / glucosamine-1-phosphate N-acetyltransferase: glmU (O1Q98_11660).
4. N-Acetyl-alpha-D-glucosamine 1-phosphate => UDP-N-acetyl-alpha-D-glucosamine. UTP + N-Acetyl-alpha-D-glucosamine 1-phosphate <=> Diphosphate + UDP-N-acetyl-alpha-D-glucosamine (R00416, EC 2.7.7.23). Catalysed by bifunctional UDP-N-acetylglucosamine pyrophosphorylase / glucosamine-1-phosphate N-acetyltransferase: glmU.
5. UDP-N-acetyl-alpha-D-glucosamine => UDP-N-acetyl-3-(1-carboxyvinyl)-D-glucosamine. Phosphoenolpyruvate + UDP-N-acetyl-alpha-D-glucosamine <=> UDP-N-acetyl-3-(1-carboxyvinyl)-D-glucosamine + Orthophosphate (R00660, EC 2.5.1.7). Catalysed by UDP-N-acetylglucosamine 1-carboxyvinyltransferase: murA (O1Q98_09830).
6. UDP-N-acetyl-3-(1-carboxyvinyl)-D-glucosamine => UDP-N-acetylmuramate. UDP-N-acetylmuramate + NAD+ <=> UDP-N-acetyl-3-(1-carboxyvinyl)-D-glucosamine + NADH + H+ (R03191, EC 1.3.1.98). Catalysed by UDP-N-acetylmuramate dehydrogenase: murB (O1Q98_10365). Alternatively: UDP-N-acetylmuramate + NADP+ <=> UDP-N-acetyl-3-(1-carboxyvinyl)-D-glucosamine + NADPH + H+ (R03192, EC 1.3.1.98). Catalysed by UDP-N-acetylmuramate dehydrogenase: murB.

Further reactions
* 1,6-Anhydro-N-acetyl-beta-muramate => N-Acetylmuramic acid 6-phosphate. ATP + 1,6-Anhydro-N-acetyl-beta-muramate + H2O <=> ADP + N-Acetylmuramic acid 6-phosphate (R12755, EC 2.7.1.170). Catalysed by anhydro-N-acetylmuramic acid kinase: anmK (O1Q98_03870).
* UDP-glucose => UDP-glucuronate. UDP-glucose + H2O + 2 NAD+ <=> UDP-glucuronate + 2 NADH + 2 H+ (R00286, EC 1.1.1.22). Catalysed by UDPglucose 6-dehydrogenase: O1Q98_18565.
* N-Acetyl-D-glucosamine => N-Acetyl-D-glucosamine 6-phosphate. ATP + N-Acetyl-D-glucosamine <=> ADP + N-Acetyl-D-glucosamine 6-phosphate (R01201, EC 2.7.1.59). Catalysed by N-acetylglucosamine kinase: nagK (O1Q98_04195).
* D-Fructose 6-phosphate <=> D-Mannose 6-phosphate. D-Mannose 6-phosphate <=> D-Fructose 6-phosphate (R00772, EC 5.3.1.8). Catalysed by mannose-6-phosphate isomerase: manA (O1Q98_01840).
* UDP-glucose <=> UDP-alpha-D-galactose (R00291, EC 5.1.3.2). Catalysed by UDP-glucose 4-epimerase: galE (O1Q98_18170).
* D-Glucosamine 6-phosphate => D-Fructose 6-phosphate. D-Glucosamine 6-phosphate + H2O <=> D-Fructose 6-phosphate + Ammonia (R00765, EC 3.5.99.6). Catalysed by glucosamine-6-phosphate deaminase: nagB (O1Q98_17865).
* UDP-N-acetyl-alpha-D-glucosamine <=> UDP-N-acetyl-D-mannosamine (R00420, EC 5.1.3.14). Catalysed by UDP-N-acetylglucosamine 2-epimerase (non-hydrolysing): wecB (O1Q98_12825).
* N-Acetyl-D-glucosamine 6-phosphate => D-Glucosamine 6-phosphate. N-Acetyl-D-glucosamine 6-phosphate + H2O <=> D-Glucosamine 6-phosphate + Acetate (R02059, EC 3.5.1.25). Catalysed by N-acetylglucosamine-6-phosphate deacetylase: nagA (O1Q98_17860).
* N-Acetyl-D-glucosamine => N-Acetyl-D-glucosamine 6-phosphate. Protein N(pi)-phospho-L-histidine + N-Acetyl-D-glucosamine <=> Protein histidine + N-Acetyl-D-glucosamine 6-phosphate (R05199, EC 2.7.1.193). Catalysed by sugar PTS system EIIA component: crr (O1Q98_07570); N-acetylglucosamine PTS system EIICBA or EIICB component: nagE (O1Q98_17870).
* D-Glucosamine => D-Glucosamine 6-phosphate. ATP + D-Glucosamine <=> ADP + D-Glucosamine 6-phosphate (R01961, EC 2.7.1.8). Catalysed by glucosamine kinase: O1Q98_14865, O1Q98_14870.
* Chitobiose => N-Acetyl-D-glucosamine. Chitobiose + H2O <=> 2 N-Acetyl-D-glucosamine (R00022, EC 3.2.1.52). Catalysed by beta-N-acetylhexosaminidase: nagZ (O1Q98_04255).
* N-Acetylmuramic acid 6-phosphate <=> N-Acetyl-D-glucosamine 6-phosphate. (R)-Lactate + N-Acetyl-D-glucosamine 6-phosphate <=> N-Acetylmuramic acid 6-phosphate + H2O (R08555, EC 4.2.1.126). Catalysed by N-acetylmuramic acid 6-phosphate etherase: murQ (O1Q98_06640).
* N-Acetylmuramate => N-Acetylmuramic acid 6-phosphate. N-Acetylmuramate + Protein N(pi)-phospho-L-histidine <=> N-Acetylmuramic acid 6-phosphate + Protein histidine (R08559, EC 2.7.1.192). Catalysed by sugar PTS system EIIA component: crr.
* alpha-D-Glucose 6-phosphate <=> beta-D-Fructose 6-phosphate (R02740, EC 5.3.1.9). Catalysed by glucose-6-phosphate isomerase: pgi (O1Q98_13890).
* alpha-D-Glucose 6-phosphate <=> D-Fructose 6-phosphate (R13199, EC 5.3.1.9). Catalysed by glucose-6-phosphate isomerase: pgi.
* D-Glucose 1-phosphate <=> ADP-glucose. ATP + D-Glucose 1-phosphate <=> Diphosphate + ADP-glucose (R00948, EC 2.7.7.27). Catalysed by glucose-1-phosphate adenylyltransferase: glgC (O1Q98_13145).
* D-Glucose 1-phosphate => dTDP-glucose. dTTP + D-Glucose 1-phosphate <=> Diphosphate + dTDP-glucose (R02328, EC 2.7.7.24). Catalysed by glucose-1-phosphate thymidylyltransferase: rfbA (O1Q98_08180).
* D-Mannose => D-Mannose 6-phosphate. Protein N(pi)-phospho-L-histidine + D-Mannose <=> Protein histidine + D-Mannose 6-phosphate (R02630, EC 2.7.1.191). Catalysed by mannose PTS system EIIAB component: manX (O1Q98_02915); mannose PTS system EIIC component: O1Q98_02920; mannose PTS system EIID component: O1Q98_02925.
* D-Fructose => D-Fructose 6-phosphate. ATP + D-Fructose <=> ADP + D-Fructose 6-phosphate (R00760, EC 2.7.1.4). Catalysed by fructokinase: O1Q98_09585, mak (O1Q98_16975).
* D-Glucose => alpha-D-Glucose 6-phosphate. Protein N(pi)-phospho-L-histidine + D-Glucose <=> Protein histidine + alpha-D-Glucose 6-phosphate (R02738, EC 2.7.1.199). Catalysed by sugar PTS system EIIA component: crr; glucose PTS system EIICB or EIICBA component: ptsG (O1Q98_04285).
* N-Acetyl-D-galactosamine => N-Acetyl-D-galactosamine 6-phosphate. N-Acetyl-D-galactosamine + Protein N(pi)-phospho-L-histidine <=> N-Acetyl-D-galactosamine 6-phosphate + Protein histidine (R08366, EC 2.7.1.-). Catalysed by N-acetylgalactosamine PTS system EIIA component: agaF (O1Q98_10160); N-acetylgalactosamine PTS system EIIB component: agaV (O1Q98_10145); N-acetylgalactosamine PTS system EIIC component: agaW (O1Q98_10140); N-acetylgalactosamine PTS system EIID component: O1Q98_10135.
* D-Galactosamine => D-Galactosamine 6-phosphate. D-Galactosamine + Protein N(pi)-phospho-L-histidine <=> D-Galactosamine 6-phosphate + Protein histidine (R08367, EC 2.7.1.-). Catalysed by N-acetylgalactosamine PTS system EIIA component: agaF.

Modules complete in this genome
* UDP-Glc biosynthesis, Glc => UDP-Glc (M00549)
* UDP-Gal biosynthesis, Gal => UDP-Gal (M00554)
